A KEGG organism pathway
Organism: Achromobacter sp. B7 (Prokaryotes > Bacteria > Betaproteobacteria > Achromobacter)
The steps and any description are KEGG's general ones. This genome's genes are matched to them by orthology.

## Reaction sequence 1 (genes listed for only part of it)
1. Malonyl-[acyl-carrier protein] => Malonyl-[acp] methyl ester. S-Adenosyl-L-methionine + Malonyl-[acyl-carrier protein] <=> S-Adenosyl-L-homocysteine + Malonyl-[acp] methyl ester (R09543, EC 2.1.1.197). Catalysed by malonyl-CoA O-methyltransferase: DVB37_26210.
2. Malonyl-[acp] methyl ester => 3-Ketoglutaryl-[acp] methyl ester. Malonyl-[acp] methyl ester + Malonyl-[acyl-carrier protein] <=> 3-Ketoglutaryl-[acp] methyl ester + CO2 + Acyl-carrier protein (R10115, EC 2.3.1.179, 2.3.1.41). Catalysed by 3-oxoacyl-[acyl-carrier-protein] synthase I: DVB37_09310; 3-oxoacyl-[acyl-carrier-protein] synthase II: fabF (DVB37_05990), DVB37_09295.
3. 3-Ketoglutaryl-[acp] methyl ester => 3-Hydroxyglutaryl-[acp] methyl ester. 3-Ketoglutaryl-[acp] methyl ester + NADPH + H+ <=> 3-Hydroxyglutaryl-[acp] methyl ester + NADP+ (R10116, EC 1.1.1.100). Catalysed by 3-oxoacyl-[acyl-carrier protein] reductase: DVB37_03470, DVB37_03625, fabG (DVB37_05980), fabG (DVB37_09300), DVB37_09730, DVB37_09870, DVB37_15035, DVB37_15145, DVB37_16895, DVB37_19995, DVB37_20370, DVB37_21220, DVB37_22445, DVB37_24545, DVB37_25495, DVB37_25595, DVB37_25790.
4. 3-Hydroxyglutaryl-[acp] methyl ester => Enoylglutaryl-[acp] methyl ester. 3-Hydroxyglutaryl-[acp] methyl ester <=> Enoylglutaryl-[acp] methyl ester + H2O (R10117, EC 4.2.1.59). Catalysed by 3-hydroxyacyl-[acyl-carrier-protein] dehydratase: fabZ (DVB37_10775).
5. Enoylglutaryl-[acp] methyl ester => Glutaryl-[acp] methyl ester. Enoylglutaryl-[acp] methyl ester + NADPH + H+ <=> Glutaryl-[acp] methyl ester + NADP+ (R10118, EC 1.3.1.10). Catalysed by enoyl-[acyl-carrier protein] reductase I: fabI (DVB37_02950), fabI (DVB37_21615).
6. Glutaryl-[acp] methyl ester => 3-Ketopimeloyl-[acp] methyl ester. Glutaryl-[acp] methyl ester + Malonyl-[acyl-carrier protein] <=> 3-Ketopimeloyl-[acp] methyl ester + CO2 + Acyl-carrier protein (R10119, EC 2.3.1.179, 2.3.1.41). Catalysed by 3-oxoacyl-[acyl-carrier-protein] synthase I: DVB37_09310; 3-oxoacyl-[acyl-carrier-protein] synthase II: fabF, DVB37_09295.
7. 3-Ketopimeloyl-[acp] methyl ester => 3-Hydroxypimeloyl-[acp] methyl ester. 3-Ketopimeloyl-[acp] methyl ester + NADPH + H+ <=> 3-Hydroxypimeloyl-[acp] methyl ester + NADP+ (R10120, EC 1.1.1.100). Catalysed by 3-oxoacyl-[acyl-carrier protein] reductase: DVB37_03470, DVB37_03625, fabG, DVB37_09730, DVB37_09870, DVB37_15035, DVB37_15145, DVB37_16895, DVB37_19995, DVB37_20370, DVB37_21220, DVB37_22445, DVB37_24545, DVB37_25495, DVB37_25595, DVB37_25790.
8. 3-Hydroxypimeloyl-[acp] methyl ester => Enoylpimeloyl-[acp] methyl ester. 3-Hydroxypimeloyl-[acp] methyl ester <=> Enoylpimeloyl-[acp] methyl ester + H2O (R10121, EC 4.2.1.59). Catalysed by 3-hydroxyacyl-[acyl-carrier-protein] dehydratase: fabZ.
9. Enoylpimeloyl-[acp] methyl ester => Pimeloyl-[acyl-carrier protein] methyl ester. Enoylpimeloyl-[acp] methyl ester + NADPH + H+ <=> Pimeloyl-[acyl-carrier protein] methyl ester + NADP+ (R10122, EC 1.3.1.10). Catalysed by enoyl-[acyl-carrier protein] reductase I: fabI.
10. Pimeloyl-[acyl-carrier protein] methyl ester => Pimeloyl-[acyl-carrier protein]. Reaction R09725. No gene is listed for this step.

## Further reactions
Biotin => Biotinyl-5'-AMP. ATP + Biotin <=> Diphosphate + Biotinyl-5'-AMP (R01074, EC 6.3.4.15). Catalysed by BirA family transcriptional regulator, biotin operon repressor / biotin---[acetyl-CoA-carboxylase] ligase: DVB37_27285.
Biotinyl-5'-AMP => Holo-[carboxylase]. Biotinyl-5'-AMP + Apo-[carboxylase] <=> AMP + Holo-[carboxylase] (R05145, EC 6.3.4.15). Catalysed by BirA family transcriptional regulator, biotin operon repressor / biotin---[acetyl-CoA-carboxylase] ligase: DVB37_27285.
Biotin sulfoxide => Biotin. Biotin sulfoxide + NADPH + H+ <=> Biotin + NADP+ + H2O (R10127, EC 1.-.-.-). Catalysed by biotin/methionine sulfoxide reductase: DVB37_13890.

The pathway described above: Biotin metabolism - Achromobacter sp. B7
KEGG pathway achb00780
Class: Metabolism > Metabolism of cofactors and vitamins
